Peptidoglycan biosynthesis - Paroceanicella profunda
KEGG pathway ppru00550
Organism: Paroceanicella profunda (Prokaryotes > Bacteria > Alphaproteobacteria > Paroceanicella)
Genes are placed on KEGG's reference pathway by orthology. The organism may not use every step.
Class: Metabolism > Glycan biosynthesis and metabolism

Reactions
* UDP-N-acetyl-alpha-D-glucosamine => UDP-N-acetyl-3-(1-carboxyvinyl)-D-glucosamine. Phosphoenolpyruvate + UDP-N-acetyl-alpha-D-glucosamine <=> UDP-N-acetyl-3-(1-carboxyvinyl)-D-glucosamine + Orthophosphate (R00660, EC 2.5.1.7). Catalysed by UDP-N-acetylglucosamine 1-carboxyvinyltransferase: murA (FDP22_08575).
* UDP-N-acetyl-3-(1-carboxyvinyl)-D-glucosamine => UDP-N-acetylmuramate. UDP-N-acetylmuramate + NAD+ <=> UDP-N-acetyl-3-(1-carboxyvinyl)-D-glucosamine + NADH + H+ (R03191, EC 1.3.1.98). Catalysed by UDP-N-acetylmuramate dehydrogenase: murB (FDP22_01045).
* UDP-N-acetylmuramate => UDP-N-acetylmuramoyl-L-alanine. ATP + UDP-N-acetylmuramate + L-Alanine <=> ADP + Orthophosphate + UDP-N-acetylmuramoyl-L-alanine (R03193, EC 6.3.2.8). Catalysed by UDP-N-acetylmuramate--alanine ligase: FDP22_01050.
* UDP-N-acetylmuramoyl-L-alanine => UDP-N-acetylmuramoyl-L-alanyl-D-glutamate. ATP + UDP-N-acetylmuramoyl-L-alanine + D-Glutamate <=> ADP + Orthophosphate + UDP-N-acetylmuramoyl-L-alanyl-D-glutamate (R02783, EC 6.3.2.9). Catalysed by UDP-N-acetylmuramoylalanine--D-glutamate ligase: FDP22_01075.
* UDP-N-acetylmuramoyl-L-alanyl-gamma-D-glutamyl-L-lysine + D-Alanyl-D-alanine => UDPMurNAc(oyl-L-Ala-D-gamma-Glu-L-Lys-D-Ala-D-Ala). ATP + UDP-N-acetylmuramoyl-L-alanyl-gamma-D-glutamyl-L-lysine + D-Alanyl-D-alanine <=> ADP + Orthophosphate + UDPMurNAc(oyl-L-Ala-D-gamma-Glu-L-Lys-D-Ala-D-Ala) (R04573, EC 6.3.2.10). Catalysed by UDP-N-acetylmuramoyl-tripeptide--D-alanyl-D-alanine ligase: murF (FDP22_01085).
* UDPMurNAc(oyl-L-Ala-D-gamma-Glu-L-Lys-D-Ala-D-Ala) + di-trans,poly-cis-Undecaprenyl phosphate => MurAc(oyl-L-Ala-D-gamma-Glu-L-Lys-D-Ala-D-Ala)-diphospho-undecaprenol. UDPMurNAc(oyl-L-Ala-D-gamma-Glu-L-Lys-D-Ala-D-Ala) + di-trans,poly-cis-Undecaprenyl phosphate <=> UMP + MurAc(oyl-L-Ala-D-gamma-Glu-L-Lys-D-Ala-D-Ala)-diphospho-undecaprenol (R05629, EC 2.7.8.13). Catalysed by phospho-N-acetylmuramoyl-pentapeptide-transferase: FDP22_01080.
* MurAc(oyl-L-Ala-D-gamma-Glu-L-Lys-D-Ala-D-Ala)-diphospho-undecaprenol => Undecaprenyl-diphospho-N-acetylmuramoyl-(N-acetylglucosamine)-L-alanyl-gamma-D-glutamyl-L-lysyl-D-alanyl-D-alanine. MurAc(oyl-L-Ala-D-gamma-Glu-L-Lys-D-Ala-D-Ala)-diphospho-undecaprenol + UDP-N-acetyl-alpha-D-glucosamine <=> Undecaprenyl-diphospho-N-acetylmuramoyl-(N-acetylglucosamine)-L-alanyl-gamma-D-glutamyl-L-lysyl-D-alanyl-D-alanine + UDP (R05662, EC 2.4.1.227). Catalysed by UDP-N-acetylglucosamine--N-acetylmuramyl-(pentapeptide) pyrophosphoryl-undecaprenol N-acetylglucosamine transferase: FDP22_01055.
* UDP-N-acetylmuramoyl-L-alanyl-D-glutamate => UDP-N-acetylmuramoyl-L-alanyl-gamma-D-glutamyl-meso-2,6-diaminopimelate. ATP + UDP-N-acetylmuramoyl-L-alanyl-D-glutamate + meso-2,6-Diaminoheptanedioate <=> ADP + Orthophosphate + UDP-N-acetylmuramoyl-L-alanyl-gamma-D-glutamyl-meso-2,6-diaminopimelate (R02788, EC 6.3.2.13). Catalysed by UDP-N-acetylmuramoyl-L-alanyl-D-glutamate--2,6-diaminopimelate ligase: FDP22_01090.
* UDP-N-acetylmuramoyl-L-alanyl-gamma-D-glutamyl-meso-2,6-diaminopimelate + D-Alanyl-D-alanine => UDP-N-acetylmuramoyl-L-alanyl-D-glutamyl-6-carboxy-L-lysyl-D-alanyl-D-alanine. ATP + UDP-N-acetylmuramoyl-L-alanyl-gamma-D-glutamyl-meso-2,6-diaminopimelate + D-Alanyl-D-alanine <=> ADP + Orthophosphate + UDP-N-acetylmuramoyl-L-alanyl-D-glutamyl-6-carboxy-L-lysyl-D-alanyl-D-alanine (R04617, EC 6.3.2.10). Catalysed by UDP-N-acetylmuramoyl-tripeptide--D-alanyl-D-alanine ligase: murF.
* UDP-N-acetylmuramoyl-L-alanyl-D-glutamyl-6-carboxy-L-lysyl-D-alanyl-D-alanine + di-trans,poly-cis-Undecaprenyl phosphate => Undecaprenyl-diphospho-N-acetylmuramoyl-L-alanyl-D-glutamyl-meso-2,6-diaminopimeloyl-D-alanyl-D-alanine. UDP-N-acetylmuramoyl-L-alanyl-D-glutamyl-6-carboxy-L-lysyl-D-alanyl-D-alanine + di-trans,poly-cis-Undecaprenyl phosphate <=> UMP + Undecaprenyl-diphospho-N-acetylmuramoyl-L-alanyl-D-glutamyl-meso-2,6-diaminopimeloyl-D-alanyl-D-alanine (R05630, EC 2.7.8.13). Catalysed by phospho-N-acetylmuramoyl-pentapeptide-transferase: FDP22_01080.
* Undecaprenyl-diphospho-N-acetylmuramoyl-L-alanyl-D-glutamyl-meso-2,6-diaminopimeloyl-D-alanyl-D-alanine => Undecaprenyl-diphospho-N-acetylmuramoyl-(N-acetylglucosamine)-L-alanyl-D-glutamyl-meso-2,6-diaminopimeloyl-D-alanyl-D-alanine. Undecaprenyl-diphospho-N-acetylmuramoyl-L-alanyl-D-glutamyl-meso-2,6-diaminopimeloyl-D-alanyl-D-alanine + UDP-N-acetyl-alpha-D-glucosamine <=> Undecaprenyl-diphospho-N-acetylmuramoyl-(N-acetylglucosamine)-L-alanyl-D-glutamyl-meso-2,6-diaminopimeloyl-D-alanyl-D-alanine + UDP (R05032, EC 2.4.1.227). Catalysed by UDP-N-acetylglucosamine--N-acetylmuramyl-(pentapeptide) pyrophosphoryl-undecaprenol N-acetylglucosamine transferase: FDP22_01055.
* UDP-N-acetyl-3-(1-carboxyvinyl)-D-glucosamine => UDP-N-acetylmuramate. UDP-N-acetylmuramate + NADP+ <=> UDP-N-acetyl-3-(1-carboxyvinyl)-D-glucosamine + NADPH + H+ (R03192, EC 1.3.1.98). Catalysed by UDP-N-acetylmuramate dehydrogenase: murB.
* D-Alanine <=> D-Alanyl-D-alanine. ATP + 2 D-Alanine <=> ADP + Orthophosphate + D-Alanyl-D-alanine (R01150, EC 6.3.2.4). Catalysed by D-alanine-D-alanine ligase: FDP22_01040.
* trans,trans-Farnesyl diphosphate => di-trans,poly-cis-Undecaprenyl diphosphate. trans,trans-Farnesyl diphosphate + 8 Isopentenyl diphosphate <=> di-trans,poly-cis-Undecaprenyl diphosphate + 8 Diphosphate (R06447, EC 2.5.1.31). Catalysed by undecaprenyl diphosphate synthase: uppS (FDP22_13660).
* di-trans,poly-cis-Undecaprenyl diphosphate => di-trans,poly-cis-Undecaprenyl phosphate. di-trans,poly-cis-Undecaprenyl diphosphate + H2O <=> di-trans,poly-cis-Undecaprenyl phosphate + Orthophosphate (R05627, EC 3.6.1.27). Catalysed by undecaprenyl-diphosphatase: FDP22_02710.

Other genes on the map
* mtgA (FDP22_02690): monofunctional biosynthetic peptidoglycan transglycosylase [K03814; EC 2.4.99.28]
* FDP22_14930: PBP1A family penicillin-binding protein [K05366; EC 2.4.99.28, 3.4.16.4]
* pbpC (FDP22_13425): penicillin-binding protein 1C [K05367; EC 2.4.99.28]
* FDP22_01060: cell division protein FtsW [K03588; EC 2.4.99.28]
* rodA (FDP22_02085): rod shape-determining protein RodA [K05837; EC 2.4.99.28]
* mrdA (FDP22_02080): penicillin-binding protein 2 [K05515; EC 3.4.16.4]
* FDP22_01095: penicillin-binding protein 2 [K03587; EC 3.4.16.4]
* FDP22_02480: D-alanyl-D-alanine carboxypeptidase [K07258; EC 3.4.16.4]
* FDP22_03445: D-alanyl-D-alanine carboxypeptidase [K07258; EC 3.4.16.4]
* dacB (FDP22_17525): D-alanyl-D-alanine carboxypeptidase/D-alanyl-D-alanine-endopeptidase [K07259; EC 3.4.16.4, 3.4.21.-]
